Pathway: Oocyte meiosis - Pseudopodoces humilis (Tibetan ground-tit)
KEGG pathway phi04114
Organism: Pseudopodoces humilis (Tibetan ground-tit) (Eukaryotes > Animals > Birds > Passeriformes)
Derived from the reference map by orthology, which does not show that the pathway is active here.
Class: Cellular Processes > Cell growth and death

During meiosis, a single round of DNA replication is followed by two rounds of chromosome segregation, called meiosis I and meiosis II. At meiosis I, homologous chromosomes recombine and then segregate to opposite poles, while the sister chromatids segregate from each other at meoisis II. In vertebrates, immature oocytes are arrested at the PI (prophase of meiosis I). The resumption of meiosis is stimulated by progesterone, which carries the oocyte through two consecutive M-phases (MI and MII) to a second arrest at MII. The key activity driving meiotic progression is the MPF (maturation-promoting factor), a heterodimer of CDC2 (cell division cycle 2 kinase) and cyclin B. In PI-arrested oocytes, MPF is initially inactive and is activated by the dual-specificity CDC25C phosphatase as the result of new synthesis of Mos induced by progesterone. MPF activation mediates the transition from the PI arrest to MI. The subsequent decrease in MPF levels, required to exit from MI into interkinesis, is induced by a negative feedback loop, where CDC2 brings about the activation of the APC (anaphase-promoting complex), which mediates destruction of cyclin B. Re-activation of MPF for MII requires re-accumulation of high levels of cyclin B as well as the inactivation of the APC by newly synthesized Emi2 and other components of the CSF (cytostatic factor), such as cyclin E or high levels of Mos. CSF antagonizes the ubiquitin ligase activity of the APC, preventing cyclin B destruction and meiotic exit until fertilization occurs. Fertilization triggers a transient increase in cytosolic free Ca2+, which leads to CSF inactivation and cyclin B destruction through the APC. Then eggs are released from MII into the first embryonic cell cycle.

Interactions and regulation (reference wiring, genes placed by orthology):
  Key: -> activation, -| inhibition, => induced expression, =| repressed expression, --- binding, -+- dissociation, ..> indirect effect, -/- lost interaction, ... state change.
  INS -> IGF1R
  IGF1 -> IGF1R
  Progesterone is linked to PGR, AR and AURKA (relation type not given)
  AURKA -> CPEB1 group (CPEB1, CPEB2, CPEB3, CPEB4) (phosphorylation)
  PLK1 -> CPEB1 group (phosphorylation)
  MOS -> MAP2K1 (phosphorylation)
  MAP2K1 -> MAPK1 (phosphorylation)
  MAPK1 -> RPS6KA3 group (RPS6KA3, RPS6KA2, RPS6KA1, RPS6KA6) (phosphorylation)
  RPS6KA3 group -> BUB1 (phosphorylation)
  BUB1 -> MAD2L1/MAD1L1/MAD2L2
  BUB1 ..> SGO1
  MAD2L1/MAD1L1/MAD2L2 -| ANAPC1 group (ANAPC1, ANAPC2, CDC27, ANAPC4, ANAPC5, CDC16, ANAPC7, CDC23, ANAPC10, ANAPC11, CDC26, ANAPC13, ANAPC15, ANAPC16, 102104038 [APC15]) (phosphorylation)
  SGO1 --- the complex of PPP2R5A group (PPP2R5A, PPP2R5E, PPP2R5C, PPP2R5D) + PPP2R1A/PPP2CA/PPP2CB
  CALM1 group (CALM1, CALM2, CALML4, LOC102106395) -> PPP3CA group (PPP3CA, PPP3CC, PPP3CB, PPP3R1); CAMK2A group (CAMK2A, CAMK2G, CAMK2D, CAMK2B)
  PPP3CA group -> the complex of ANAPC1 group + CDC20 (dephosphorylation)
  the complex of ANAPC1 group + CDC20 -| PTTG1 (ubiquitination)
  PTTG1 -| ESPL1
  CAMK2A group -| FBXO43 (phosphorylation)
  FBXO43 -| CDC20
  the complex of RBX1/CUL1/SKP1 + BTRC/FBXW11 -| FBXO5
  FBXO5 -| CDC20
  the complex of RBX1/CUL1/SKP1 + BTRC/FBXW11 -| FBXO43
  the complex of CCNE2/CCNE1 + 102108666 [CDK2] -| ANAPC1 group (phosphorylation)
  PPP2R1A/PPP2CA/PPP2CB -> FBXO43 (dephosphorylation)
  PLK1 -| FBXO43 (phosphorylation)
  the complex of RBX1/CUL1/SKP1 + BTRC/FBXW11 -| FBXO43
  the complex of ANAPC1 group + CDC20 -| CCNB2 (ubiquitination)
  the complex of CDK1 + CCNB2 -> SLK; CPEB1 group (phosphorylation)
  SLK -> PLK1 (phosphorylation)
  the complex of ANAPC1 group + CDC20 -| CCNB2; PTTG1 (ubiquitination)
  CDK1 -| FBXO43 (phosphorylation)

Genes:
  INS (102111203): insulin [K04526]
  IGF1 (102112946): insulin-like growth factor I [K05459]
  IGF1R (102103364): insulin-like growth factor 1 receptor isoform X1 [K05087; EC 2.7.10.1]
  PGR (102109216): progesterone receptor [K08556]
  AR (102102023): androgen receptor [K08557]
  ADCY1 (102110269): adenylate cyclase type 1 [K08041; EC 4.6.1.1]
  ADCY2 (102113898): adenylate cyclase type 2 [K08042; EC 4.6.1.1]
  ADCY5 (102107286): adenylate cyclase type 5 [K08045; EC 4.6.1.1]
  ADCY6 (102101002): adenylate cyclase type 6 [K08046; EC 4.6.1.1]
  ADCY7 (102106688): adenylate cyclase type 7 [K08047; EC 4.6.1.1]
  ADCY8 (102108193): adenylate cyclase type 8 [K08048; EC 4.6.1.1]
  ADCY9 (102103610): adenylate cyclase type 9 isoform X1 [K08049; EC 4.6.1.1]
  PRKACB (102112800): cAMP-dependent protein kinase catalytic subunit beta isoform X1 [K04345; EC 2.7.11.11]
  AURKA (102107238): aurora kinase A [K11481; EC 2.7.11.1]
  CPEB1 (102106363): cytoplasmic polyadenylation element-binding protein 1 [K02602]
  CPEB2 (102101876): cytoplasmic polyadenylation element-binding protein 2 isoform X1 [K02602]
  CPEB3 (102108319): cytoplasmic polyadenylation element-binding protein 3 isoform X1 [K02602]
  CPEB4 (102112869): cytoplasmic polyadenylation element-binding protein 4 [K02602]
  MOS (102103409): proto-oncogene serine/threonine-protein kinase mos [K04367; EC 2.7.11.1]
  MAP2K1 (102110075): dual specificity mitogen-activated protein kinase kinase 1 [K04368; EC 2.7.12.2]
  MAPK1 (102102818): mitogen-activated protein kinase 1 [K04371; EC 2.7.11.24]
  RPS6KA3 (102112975): ribosomal protein S6 kinase alpha-3 isoform X2 [K04373; EC 2.7.11.1]
  RPS6KA2 (102103559): ribosomal protein S6 kinase alpha-2 [K04373; EC 2.7.11.1]
  RPS6KA1 (102105264): ribosomal protein S6 kinase alpha-1 isoform X1 [K04373; EC 2.7.11.1]
  RPS6KA6 (102112685): ribosomal protein S6 kinase alpha-6 isoform X1 [K04373; EC 2.7.11.1]
  YWHAQ (102106234): 14-3-3 protein theta [K16197]
  YWHAZ (102106659): 14-3-3 protein zeta/delta [K16197]
  YWHAB (102106991): 14-3-3 protein beta/alpha [K16197]
  YWHAE (102101840): 14-3-3 protein epsilon isoform X1 [K06630]
  YWHAH (102099694): 14-3-3 protein eta [K16198]
  YWHAG (102109068): 14-3-3 protein gamma [K16198]
  SPDYA (102104943): speedy protein A [K08694]
  CDK1 (102104995): cyclin-dependent kinase 1 isoform X1 [K02087; EC 2.7.11.22, 2.7.11.23]
  102108666: cyclin-dependent kinase 2 [K02206; EC 2.7.11.22]
  MAPK12 (102110009): mitogen-activated protein kinase 12 isoform X2 [K04441; EC 2.7.11.24]
  MAPK11 (102109820): mitogen-activated protein kinase 11 [K04441; EC 2.7.11.24]
  MAPK13 (102110807): mitogen-activated protein kinase 13 isoform X1 [K04441; EC 2.7.11.24]
  MAPK14 (102111004): mitogen-activated protein kinase 14 isoform X1 [K04441; EC 2.7.11.24]
  PPP1CC (102101654): serine/threonine-protein phosphatase PP1-gamma catalytic subunit [K06269; EC 3.1.3.16]
  PPP1CA (102099963): serine/threonine-protein phosphatase PP1-alpha catalytic subunit [K06269; EC 3.1.3.16]
  PPP1CB (102114757): serine/threonine-protein phosphatase PP1-beta catalytic subunit [K06269; EC 3.1.3.16]
  SLK (102106105): STE20-like serine/threonine-protein kinase isoform X1 [K08836; EC 2.7.11.1]
  PLK1 (102106048): serine/threonine-protein kinase PLK1 [K06631; EC 2.7.11.21]
  CCNB2 (102109952): G2/mitotic-specific cyclin-B2 [K21770]
  RBX1 (102102832): E3 ubiquitin-protein ligase RBX1 [K03868; EC 2.3.2.32]
  CUL1 (102100590): cullin-1 isoform X2 [K03347]
  SKP1 (102099878): S-phase kinase-associated protein 1 [K03094]
  BTRC (102101586): F-box/WD repeat-containing protein 1A isoform X1 [K03362]
  FBXW11 (102103643): F-box/WD repeat-containing protein 11 isoform X1 [K03362]
  FBXO5 (102109819): F-box only protein 5 [K10292]
  ANAPC1 (102107672): anaphase-promoting complex subunit 1 [K03348]
  ANAPC2 (102106755): anaphase-promoting complex subunit 2 [K03349]
  CDC27 (102113279): cell division cycle protein 27 homolog isoform X1 [K03350]
  ANAPC4 (102111623): anaphase-promoting complex subunit 4 isoform X1 [K03351]
  ANAPC5 (102113315): anaphase-promoting complex subunit 5 [K03352]
  CDC16 (102110941): cell division cycle protein 16 homolog isoform X1 [K03353]
  ANAPC7 (102112182): anaphase-promoting complex subunit 7 [K03354]
  CDC23 (102106305): cell division cycle protein 23 homolog isoform X1 [K03355]
  ANAPC10 (102114493): anaphase-promoting complex subunit 10 [K03357]
  ANAPC11 (102105578): anaphase-promoting complex subunit 11 isoform X1 [K03358]
  CDC26 (102110981): anaphase-promoting complex subunit CDC26 [K03359]
  ANAPC13 (102111542): anaphase-promoting complex subunit 13 [K12456]
  102104038: anaphase-promoting complex subunit 15-like [K25228]
  ANAPC15 (102105493): anaphase-promoting complex subunit 15 [K25228]
  ANAPC16 (102112709): anaphase-promoting complex subunit 16 [K25229]
  CDC20 (102103056): cell division cycle protein 20 homolog [K03363]
  FBXO43 (102107579): F-box only protein 43 [K10318]
  PTTG1 (102111880): securin [K06635]
  ESPL1 (102109021): separin [K02365; EC 3.4.22.49]
  SMC1B (102113008): structural maintenance of chromosomes protein 1B [K06636]
  SMC1A (102109155): structural maintenance of chromosomes protein 1A [K06636]
  SMC3 (102108740): structural maintenance of chromosomes protein 3 [K06669]
  BUB1 (102099698): mitotic checkpoint serine/threonine-protein kinase BUB1 [K02178; EC 2.7.11.1]
  MAD2L1 (102103464): mitotic spindle assembly checkpoint protein MAD2A [K02537]
  MAD2L2 (102109133): mitotic spindle assembly checkpoint protein MAD2B [K13728]
  MAD1L1 (102103130): mitotic spindle assembly checkpoint protein MAD1 [K06679]
  CCNE2 (102111744): G1/S-specific cyclin-E2 isoform X2 [K06626]
  CCNE1 (102114128): G1/S-specific cyclin-E1 [K06626]
  SGO1 (102107220): shugoshin-like 1 [K11580]
  PPP2R5A (102103370): serine/threonine-protein phosphatase 2A 56 kDa regulatory subunit alpha isoform [K11584]
  PPP2R5E (102100781): serine/threonine-protein phosphatase 2A 56 kDa regulatory subunit epsilon isoform [K11584]
  PPP2R5C (102112538): serine/threonine-protein phosphatase 2A 56 kDa regulatory subunit gamma isoform isoform X2 [K11584]
  PPP2R5D (102108724): serine/threonine-protein phosphatase 2A 56 kDa regulatory subunit delta isoform isoform X3 [K11584]
  PPP2R1A (102099118): serine/threonine-protein phosphatase 2A 65 kDa regulatory subunit A alpha isoform [K03456]
  PPP2CA (102100299): serine/threonine-protein phosphatase 2A catalytic subunit alpha isoform [K04382; EC 3.1.3.16]
  PPP2CB (102109205): serine/threonine-protein phosphatase 2A catalytic subunit beta isoform [K04382; EC 3.1.3.16]
  PLCZ1 (102108407): 1-phosphatidylinositol 4,5-bisphosphate phosphodiesterase zeta-1 [K05861; EC 3.1.4.11]
  ITPR1 (102107950): inositol 1,4,5-trisphosphate receptor type 1 [K04958]
  ITPR2 (102112318): inositol 1,4,5-trisphosphate receptor type 2 isoform X1 [K04959]
  ITPR3 (102109497): inositol 1,4,5-trisphosphate receptor type 3 isoform X1 [K04960]
  CALM1 (102108986): calmodulin [K02183]
  LOC102106395 (102106395): calmodulin, striated muscle [K02183]
  CALM2 (102114456): calmodulin [K02183]
  CALML4 (102106737): calmodulin-like protein 4 [K02183]
  PPP3CA (102109818): serine/threonine-protein phosphatase 2B catalytic subunit alpha isoform isoform X1 [K04348; EC 3.1.3.16]
  PPP3CC (102100025): serine/threonine-protein phosphatase 2B catalytic subunit gamma isoform isoform X3 [K04348; EC 3.1.3.16]
  PPP3CB (102106610): serine/threonine-protein phosphatase 2B catalytic subunit beta isoform isoform X4 [K04348; EC 3.1.3.16]
  PPP3R1 (102111343): calcineurin subunit B type 1 [K06268]
  CAMK2A (102112061): calcium/calmodulin-dependent protein kinase type II subunit alpha isoform X1 [K04515; EC 2.7.11.17]
  CAMK2G (102104633): calcium/calmodulin-dependent protein kinase type II subunit gamma isoform X6 [K04515; EC 2.7.11.17]
  CAMK2D (102108054): calcium/calmodulin-dependent protein kinase type II subunit delta isoform X8 [K04515; EC 2.7.11.17]
  CAMK2B (102104310): calcium/calmodulin-dependent protein kinase type II subunit beta isoform X3 [K04515; EC 2.7.11.17]

Compounds on the reference map, across all species:
Calcium cation; Progesterone; 3',5'-Cyclic AMP; D-myo-Inositol 1,4,5-trisphosphate

Related pathways:
  MAPK signaling pathway; Ubiquitin mediated proteolysis; Progesterone-mediated oocyte maturation
